ATP-dependent chromatin remodeling - Cercospora beticola
KEGG pathway cbet03082
Organism: Cercospora beticola (Eukaryotes > Fungi > Ascomycetes > Dothideomycetes)
Derived from the reference map by orthology, which does not show that the pathway is active here.
Class: Genetic Information Processing > Chromosome

Genes
  CB0940_06855: Lymphoid-specific helicase [K11654; EC 5.6.2.-]
  CB0940_07710: ISWI chromatin-remodeling complex ATPase ISW2 [K11654; EC 5.6.2.-]
  CB0940_09195: Histone acetyltransferase type B subunit 2 [K10752]
  CB0940_07481: Histone deacetylase RPD3 [K06067; EC 3.5.1.98]
  CB0940_12233: Histone deacetylase 1 [K06067; EC 3.5.1.98]
  CB0940_10732: SWI/SNF chromatin-remodeling complex subunit SNF5 [K11648]
  CB0940_03190: SWI/SNF complex subunit SMARCC2 [K11649]
  CB0940_07692: SWI/SNF and RSC complexes subunit ssr3 [K11650]
  CB0940_09864: putative DNA helicase ino80 [K11665; EC 5.6.2.-]
  CB0940_06243: Chromatin-remodeling complex subunit IES6 [K11667]
  CB0940_03184: Ubiquitin carboxyl-terminal hydrolase 2 [K05610; EC 3.4.19.12]
  CB0940_01974: RuvB-like helicase 1 [K04499; EC 5.6.2.4]
  CB0940_02879: RuvB-like helicase 2 [K11338; EC 5.6.2.3]
  CB0940_06444: Actin-like protein arp5 [K11672]
  CB0940_05864: putative actin-related protein 8 [K11673]
  CB0940_11240: Ino eighty subunit 1 [K11675]
  CB0940_11359: INO80 complex subunit 2 [K11676]
  CB0940_03445: Transcription initiation factor TFIID subunit 14 [K03140]
  CB0940_05395: Actin-related protein 4 [K11400]
  CB0940_11609: Helicase swr1 [K11661; EC 5.6.2.-]
  CB0940_04553: SWR1-complex protein 4 [K11324]
  CB0940_08020: Protein AF-9 [K11341]
  CB0940_05364: Histone H2A [K11251]
  CB0940_09881: Histone [K11251]
  CB0940_06565: Actin-related protein 6 [K11662]
  CB0940_02146: hypothetical protein [K11663]
  CB0940_05843: Transcription-associated protein 1 [K08874]
  CB0940_00663: Chromatin modification-related protein eaf3 [K11339]
  CB0940_03821: hypothetical protein [K11343]
  CB0940_09936: Enhancer of polycomb-like protein 1 [K11322]
  CB0940_06717: Histone acetyltransferase ESA1 [K11304; EC 2.3.1.48]
